Pathway: Thiamine metabolism - Acidipropionibacterium jensenii
KEGG pathway aji00730
Organism: Acidipropionibacterium jensenii (Prokaryotes > Bacteria > Actinomycetota > Acidipropionibacterium)
Projected from a reference pathway through KEGG orthologs, so not all of it need apply to this organism.
Only part of this genome's gene assignments is listed here.
Class: Metabolism > Metabolism of cofactors and vitamins

Thiamine salvage pathway, HMP/HET => TMP (module M00899, complete in this genome):
1) 5-(2-Hydroxyethyl)-4-methylthiazole => 4-Methyl-5-(2-phosphooxyethyl)thiazole. ATP + 5-(2-Hydroxyethyl)-4-methylthiazole <=> ADP + 4-Methyl-5-(2-phosphooxyethyl)thiazole (R04448, EC 2.7.1.50). Catalysed by hydroxyethylthiazole kinase: C0Z10_08045, C0Z10_12775.
2) New starting compound: 4-Amino-5-hydroxymethyl-2-methylpyrimidine => 4-Amino-2-methyl-5-(phosphooxymethyl)pyrimidine. ATP + 4-Amino-5-hydroxymethyl-2-methylpyrimidine <=> ADP + 4-Amino-2-methyl-5-(phosphooxymethyl)pyrimidine (R03471, EC 2.7.1.49). Catalysed by hydroxymethylpyrimidine/phosphomethylpyrimidine kinase: thiD (C0Z10_12785).
3) 4-Amino-2-methyl-5-(phosphooxymethyl)pyrimidine => 4-Amino-5-hydroxymethyl-2-methylpyrimidine diphosphate. ATP + 4-Amino-2-methyl-5-(phosphooxymethyl)pyrimidine <=> ADP + 4-Amino-5-hydroxymethyl-2-methylpyrimidine diphosphate (R04509, EC 2.7.4.7). Catalysed by hydroxymethylpyrimidine/phosphomethylpyrimidine kinase: thiD.
4) 4-Amino-5-hydroxymethyl-2-methylpyrimidine diphosphate + 4-Methyl-5-(2-phosphooxyethyl)thiazole => Thiamin monophosphate. 4-Amino-5-hydroxymethyl-2-methylpyrimidine diphosphate + 4-Methyl-5-(2-phosphooxyethyl)thiazole <=> Diphosphate + Thiamin monophosphate (R03223, EC 2.5.1.3). Catalysed by thiamine-phosphate pyrophosphorylase: thiE (C0Z10_08050), C0Z10_12770.

Thiamine biosynthesis, archaea, AIR (+ NAD+) => TMP/TPP (module M00896, partly present):
1) Glycine + NAD+ => ADP-5-ethyl-4-methylthiazole-2-carboxylate. Reaction R12026.
2) ADP-5-ethyl-4-methylthiazole-2-carboxylate => 2-(2-Carboxy-4-methylthiazol-5-yl)ethyl phosphate. Reaction R10711.
3) New starting compound: Aminoimidazole ribotide => 4-Amino-2-methyl-5-(phosphooxymethyl)pyrimidine. Aminoimidazole ribotide + S-Adenosyl-L-methionine <=> 4-Amino-2-methyl-5-(phosphooxymethyl)pyrimidine + 5'-Deoxyadenosine + L-Methionine + Formate + CO (R03472, EC 4.1.99.17). Catalysed by phosphomethylpyrimidine synthase: C0Z10_00520.
4) 4-Amino-2-methyl-5-(phosphooxymethyl)pyrimidine => 4-Amino-5-hydroxymethyl-2-methylpyrimidine diphosphate. Reaction R04509 (thiD), as in step 3 of module M00899.
5) 4-Amino-5-hydroxymethyl-2-methylpyrimidine diphosphate + 2-(2-Carboxy-4-methylthiazol-5-yl)ethyl phosphate => Thiamin monophosphate. 4-Amino-5-hydroxymethyl-2-methylpyrimidine diphosphate + 2-(2-Carboxy-4-methylthiazol-5-yl)ethyl phosphate <=> Thiamin monophosphate + Diphosphate + CO2 (R10712, EC 2.5.1.3). Catalysed by thiamine-phosphate pyrophosphorylase: thiE, C0Z10_12770.
6) Thiamin monophosphate => Thiamin diphosphate. ATP + Thiamin monophosphate <=> ADP + Thiamin diphosphate (R00617, EC 2.7.4.16). Catalysed by thiamine-monophosphate kinase: C0Z10_05275.

Further reactions:
- Thiamin monophosphate => Thiamine. Thiamin monophosphate + H2O <=> Thiamine + Orthophosphate (R02135, EC 3.1.3.100). Catalysed by ribosome biogenesis GTPase / thiamine phosphate phosphatase: rsgA (C0Z10_05605).
- Thiamin diphosphate => Thiamin monophosphate. Thiamin diphosphate + H2O <=> Thiamin monophosphate + Orthophosphate (R00615, EC 3.6.1.-). Catalysed by ribosome biogenesis GTPase / thiamine phosphate phosphatase: rsgA.
- Thiamin diphosphate => Thiamin triphosphate. Thiamin diphosphate + ADP <=> Thiamin triphosphate + AMP (R11319, EC 2.7.4.3). Catalysed by adenylate kinase: C0Z10_03180.
- D-Glyceraldehyde 3-phosphate + Pyruvate => 1-Deoxy-D-xylulose 5-phosphate. Pyruvate + D-Glyceraldehyde 3-phosphate <=> 1-Deoxy-D-xylulose 5-phosphate + CO2 (R05636, EC 2.2.1.7). Catalysed by 1-deoxy-D-xylulose-5-phosphate synthase: dxs (C0Z10_07005).
- [Enzyme]-cysteine + L-Cysteine => [Enzyme]-S-sulfanylcysteine. [Enzyme]-cysteine + L-Cysteine <=> [Enzyme]-S-sulfanylcysteine + L-Alanine (R07460, EC 2.8.1.7). Catalysed by cysteine desulfurase: C0Z10_06905.

Modules complete in this genome:
- Thiamine salvage pathway, HMP/HET => TMP (M00899)
